Entner-Doudoroff pathway in Comamonas testosteroni

Class: Carbohydrate metabolism. Proteins placed by automatic annotation (unreviewed entries).

Member: phosphogluconate dehydratase (EC 4.2.1.12). Genes: ilvD_2 (NCTC10698_03856, A0A8B4S524)
  6-phospho-D-gluconate = 2-dehydro-3-deoxy-6-phospho-D-gluconate + H2O [RHEA:17277]
